jasmonoyl-amino acid conjugates biosynthesis II

Organism: Capsicum annuum
Source: CannuumCyc enzyme list, placed on PMN pathways by enzyme name (computationally predicted pathway/genome database)

Identifier: PWY-6233
Synonyms: jasmonate-amino acid conjugates biosynthesis; JA-amino acid conjugates biosynthesis; jasmonic acid-amino acid conjugates biosynthesis; jasmonoyl-amino acid biosynthesis; jasmonyl-amino acid conjugates biosynthesis
Pathway class: Jasmonate Biosynthesis
Linked pathways: a jasmonate -> jasmonic acid biosynthesis; (-)-jasmonate -> jasmonic acid biosynthesis
Evidence in the reference record: computational

Summary (from the reference record of this pathway):
Jasmonates an important class of compounds related to jasmonic acid, are found throughout the plant kingdom as well as in fungi [PMID 17513307]. These compounds may participate in a number of biological processes including resistance to herbivores and some pathogens, protection against ozone, senescence, and reproductive development (reviewed in [PMID 19025383, 17513307]). Many different jasmonate precursors and jasmonate derivatives have biological activity, including jasmonyl (JA)-amino acid conjugates. Different species may have a different array of JA-amino acid conjugates, and the biological activity of each compound may differ between species. For example, jasmonyl-isoleucine (JA-Ile) has been shown to have biological activity in a number of different plants, including Arabidopsis thaliana [PMID 15258265, 18247047], Nicotiana attenuata[PMID 17273867, 17085687], Achyranthes bidentata [PMID 18812165], barley [PMID 9315685], tomato [PMID 18458331], rice [PMID 9013895] and others. In Arabidopsis thaliana, JA-Ile promotes the interaction between COI1 (an F-box) protein and the JAZ1 repressor protein. In this manner, JA-Ile is believed to help destabilize the JAZ1 repressor and thereby promote JA-responsive transcription [PMID 17637677]. COI1 and JAZ homologs have been found in other plants, such as tomato, where they also bind in a JA-Ile-dependent manner, [PMID 18458331], indicating that JA-Ile might have a similar function in other plant species. Additional studies in Arabidopsis thaliana suggest that the specific isomeric forms of the same jasmonate can have very different biological effects [PMID 19349968]. Interestingly, in Polygonum longisetum, a weed commonly found in Japan, a treatment of 100 uM JA-Ile fails to stimulate the normal JA-responsive emissions of volatile sesquiterpenes indicating that even JA-Ile may not be similarly effective in all plants. Other differences in biological activity have been observed across species for many other conjugates including JA-ACC, JA-leucine, and JA-valine. In N.attenuata, jasmonate signaling is an important part of the response to herbivory [PMID 17513307]. The level of JA as well as JA-Ile, JA-Leu, JA-Val, and JA-Gln all rise in response to wounding and treatment with oral secretions from the herbivorous tobacco hornworm. On the other hand, JA-Trp, JA-Met, and JA-ACC have not been detected in this species [PMID 17513307]. JA-Ile is involved in herbivore resistance [PMID 17085687], but JA-Val and JA-Leu do not appear to stimulate herbivore defense responses [PMID 18065562]. It is unclear whether these are storage forms of JA or catabolic intermediates. Another important phytohormone, indole-3-acetic acid (IAA), can be conjugated with several amino acids, as shown in the indole-3-acetate inactivation VIII pathway for Arabidopsis thaliana. Some of these compounds, such as IAA-aspartate are targeted for further breakdown ([PMID 9733548], (see indole-3-acetate inactivation IV), while others, such as, IAA-alanine may serve as storage forms. A family of amido hydrolases can release free, active IAA from some of these "storage" IAA conjugates [PMID 7792259, 10072397]. But, to date, no JA-amido hydrolases (that can release free JA from the amino acid conjugates) have been identified in plants. However, this enzymatic activity has been detected in the fungus, Botryodiplodia theobromae [PMID 9141491]. Further work will be required to determine the metabolic and functional fate of the "inactive" JA-amino acid conjugates identified in N. attenuata. Reduced levels of JAR4 and JAR6 transcripts lead to lower levels of JA-Ile, JA-Leu, and JA-Val, suggesting that the in vivo synthesis of these compounds requires these enzymes. JA-Gln levels are not affected in these mutants, indicating that at least one other enzyme capable of generating jasmonyl-amino acid conjugates exists in this species [PMID 17273867, 17085687].

Steps:
1. a jasmonate + L-leucine + ATP => a jasmonoyl-L-leucine + AMP + diphosphate (EC 6.3; RXN-10459)
   enzyme: jasmonoyl-leucine synthetase, encoded by CA10g03430, CA10g06280, CA05g11520, CA07g13330, CA08g08190
2. a jasmonate + L-valine + ATP => a jasmonoyl-L-valine + AMP + diphosphate (EC 6.3; RXN-10457)
   enzyme: jasmonoyl-valine synthetase, encoded by CA10g03430, CA10g06280, CA05g11520, CA07g13330, CA08g08190
3. a jasmonate + L-isoleucine + ATP => a jasmonoyl-L-isoleucine + AMP + diphosphate (EC 6.3; RXN-10455)
   enzyme: jasmonyl-isoleucine synthetase, encoded by CA10g03430, CA10g06280, CA05g11520, CA07g13330, CA08g08190
   follows step 1
4. a jasmonate + L-glutamine + ATP => a jasmonoyl-glutamine + AMP + diphosphate (EC 6.3; RXN-10449)
   no enzyme is linked to this step in the database
   follows step 1, 2

Genes (5): CA10g03430, CA10g06280, CA05g11520, CA07g13330, CA08g08190
